Organism: Eragrostis curvula
Source: MapMan bin assignment (PLAZA 5.0)

Genes assigned to this bin (3):
- EJB05_30536
- EJB05_06668
- EJB05_10585

MapMan bin: Protein homeostasis > ubiquitin-proteasome system > ubiquitin-fold protein deconjugation > SUMO deconjugation > protease (ELS)
Identifier: 19.2.3.2.1
Parent bin: Protein homeostasis > ubiquitin-proteasome system > ubiquitin-fold protein deconjugation > SUMO deconjugation
